Phosphatidylglycerol biosynthesis in Hypholoma sublateritium FD-334 SS-4

Class: Phospholipid metabolism. Proteins placed by automatic annotation (unreviewed entries).

Sub-pathway: phosphatidylglycerol from CDP-diacylglycerol
Step 1 of 2: CDP-diacylglycerol--glycerol-3-phosphate 1-phosphatidyltransferase (EC 2.7.8.5). Genes: HYPSUDRAFT_148068 (A0A0D2NAP4)
  a CDP-1,2-diacyl-sn-glycerol + sn-glycerol 3-phosphate = a 1,2-diacyl-sn-glycero-3-phospho-(1'-sn-glycero-3'-phosphate) + CMP + H(+) [RHEA:12593]
